# Nucleocytoplasmic transport - Sordaria macrospora
KEGG pathway smp03013
Organism: Sordaria macrospora (Eukaryotes > Fungi > Ascomycetes > Sordariomycetes)
Projected from a reference pathway through KEGG orthologs, so not all of it need apply to this organism.
Class: Genetic Information Processing > Translation

[Genes]
- SMAC_07543: uncharacterized protein [K18723]
- SMAC_03227: uncharacterized protein [K18655; EC 5.6.2.7]
- SMAC_05598: uncharacterized protein [K14298]
- SMAC_03414: uncharacterized protein [K14297]
- SMAC_02927: uncharacterized protein [K14319]
- SMAC_05584: uncharacterized protein [K10577]
- SMAC_04276: uncharacterized protein [K14303]
- SMAC_00646: uncharacterized protein [K14004]
- SMAC_08474: uncharacterized protein [K14301]
- SMAC_06181: uncharacterized protein [K14300]
- SMAC_01770: uncharacterized protein [K14299]
- SMAC_05933: uncharacterized protein [K25129]
- SMAC_00627: uncharacterized protein [K14306]
- SMAC_09052: uncharacterized protein [K14307]
- SMAC_05996: uncharacterized protein [K14308]
- SMAC_06686: uncharacterized protein [K14310]
- SMAC_02230: uncharacterized protein [K14311]
- SMAC_01145: uncharacterized protein [K14312]
- SMAC_02409: uncharacterized protein [K14309]
- SMAC_06767: uncharacterized protein [K14315]
- SMAC_03501: uncharacterized protein [K18725]
- SMAC_06536: uncharacterized protein [K18724]
- SMAC_00774: uncharacterized protein [K20724]
- SMAC_00642: uncharacterized protein [K09291]
- SMAC_03949: uncharacterized protein [K15042]
- SMAC_05454: uncharacterized protein [K14293]
- SMAC_02551: uncharacterized protein [K18752]
- SMAC_00993: uncharacterized protein [K15436]
- SMAC_03371: uncharacterized protein [K20221]
- SMAC_03526: uncharacterized protein [K20222]
- SMAC_05388: uncharacterized protein [K20223]
- SMAC_04697: uncharacterized protein [K20224]
- SMAC_04965: uncharacterized protein [K25201]
- SMAC_02502: uncharacterized protein [K14290]
- SMAC_04482: uncharacterized protein [K18423]
- SMAC_02296: uncharacterized protein [K14288]
- SMAC_03497: uncharacterized protein [K14289]
- SMAC_04844: uncharacterized protein [K07936]
- SMAC_05446: uncharacterized protein [K03231]
- SMAC_04407: uncharacterized protein [K12882]
- SMAC_05283: uncharacterized protein [K12883]
- SMAC_03749: 60S ribosomal export protein NMD3 [K07562]
- SMAC_02945: uncharacterized protein [K12876]
- SMAC_07342: uncharacterized protein [K12877]
- SMAC_03934: uncharacterized protein [K13025; EC 5.6.2.7]
- SMAC_02269: uncharacterized protein [K14324]
- SMAC_09592: uncharacterized protein [K14325]
- SMAC_02477: uncharacterized protein [K12881]
- SMAC_00366: uncharacterized protein [K12881]
- SMAC_07821: uncharacterized protein [K14326; EC 5.6.2.5, 5.6.2.3]
- SMAC_01723: uncharacterized protein [K14327]
- SMAC_08533: uncharacterized protein [K14328]
- SMAC_02773: uncharacterized protein [K14284]
- SMAC_03093: uncharacterized protein [K14285]
- SMAC_05233: uncharacterized protein [K12812; EC 5.6.2.7]
- SMAC_02999: uncharacterized protein [K13171]
- SMAC_02952: uncharacterized protein [K14294]
- SMAC_02140: uncharacterized protein [K12878]
- SMAC_07069: uncharacterized protein [K12879]
- SMAC_02959: uncharacterized protein [K13174]
- SMAC_04264: uncharacterized protein [K12880]
